A KEGG organism pathway
Organism: Flavobacterium arcticum (Prokaryotes > Bacteria > Bacteroidota > Flavobacterium)
Projected from a reference pathway through KEGG orthologs, so not all of it need apply to this organism.

## Genes
DVK85_02700: preprotein translocase subunit SecY [K03076]
secE (DVK85_00755): preprotein translocase subunit SecE [K03073]
secG (DVK85_03045): preprotein translocase subunit SecG [K03075]
DVK85_12085: protein translocase subunit SecDF [K12257]
yajC (DVK85_10570): preprotein translocase subunit YajC [K03210]
DVK85_12865: membrane protein insertase YidC [K03217]
DVK85_00275: preprotein translocase subunit SecA [K03070; EC 7.4.2.8]
DVK85_02175: signal recognition particle protein [K03106; EC 3.6.5.4]
ffs (DVK85_08670): signal recognition particle sRNA small type [K01983]
DVK85_00180: signal recognition particle-docking protein FtsY [K03110]
DVK85_08245: twin-arginine translocase TatA/TatE family subunit [K03116]
tatA (DVK85_05310): twin-arginine translocase TatA/TatE family subunit [K03116]
tatC (DVK85_02375): twin-arginine translocase subunit TatC [K03118]
lepB (DVK85_00680): signal peptidase I [K03100; EC 3.4.21.89]
DVK85_07495: lipoprotein signal peptidase [K03101; EC 3.4.23.36]

Name of this pathway: Protein export - Flavobacterium arcticum
KEGG pathway fat03060
Class: Genetic Information Processing > Folding, sorting and degradation

The protein export is the active transport of proteins from the cytoplasm to the exterior of the cell, or to the periplasmic compartment in Gram-negative bacteria. The sec dependent pathway is the general protein export system that transports newly synthesized proteins into or across the cell membrane. The translocation channel is formed from a conserved trimeric membrane protein complex, called the Sec61/SecY complex. The twin-arginine translocation (Tat) pathway is another protein transport system that transports folded proteins in bacteria, archaea, and chloroplasts. Many Tat systems comprise three functionally different membrane proteins, TatA, TatB, and TatC, but TatA and TatE seem to have overlapping functions, with TatA having by far the more important role.
